L-phenylalanine biosynthesis in Chryseobacterium indologenes

Class: Amino-acid biosynthesis. Proteins placed by automatic annotation (unreviewed entries).

Sub-pathway: phenylpyruvate from prephenate
Step 1 of 1: prephenate dehydratase (EC 4.2.1.51); chorismate mutase (EC 5.4.99.5). Genes: AOB46_05495 (A0A0N0ZWS3)
  prephenate + H(+) = 3-phenylpyruvate + CO2 + H2O [RHEA:21648]
  chorismate = prephenate [RHEA:13897]
